Pathway: Protein export - Francisella marina
KEGG pathway fmi03060
Organism: Francisella marina (Prokaryotes > Bacteria > other Gammaproteobacteria > Francisella)
Genes are placed on KEGG's reference pathway by orthology. The organism may not use every step.
Class: Genetic Information Processing > Folding, sorting and degradation

The protein export is the active transport of proteins from the cytoplasm to the exterior of the cell, or to the periplasmic compartment in Gram-negative bacteria. The sec dependent pathway is the general protein export system that transports newly synthesized proteins into or across the cell membrane. The translocation channel is formed from a conserved trimeric membrane protein complex, called the Sec61/SecY complex. The twin-arginine translocation (Tat) pathway is another protein transport system that transports folded proteins in bacteria, archaea, and chloroplasts. Many Tat systems comprise three functionally different membrane proteins, TatA, TatB, and TatC, but TatA and TatE seem to have overlapping functions, with TatA having by far the more important role.

## Genes
ffs (F0R74_07070): signal recognition particle 4.5S RNA [K01983]
secA (F0R74_01840): preprotein translocase subunit SecA [K03070; EC 7.4.2.8]
secB (F0R74_06455): protein-export chaperone SecB [K03071]
secB (F0R74_08990): protein-export chaperone SecB [K03071]
secD (F0R74_02085): preprotein translocase subunit SecD [K03072]
secE (F0R74_07250): preprotein translocase subunit SecE [K03073]
secF (F0R74_02090): preprotein translocase subunit SecF [K03074]
secG (F0R74_07505): preprotein translocase subunit SecG [K03075]
secY (F0R74_09695): preprotein translocase subunit SecY [K03076]
lspA (F0R74_00595): signal peptidase II [K03101; EC 3.4.23.36]
F0R74_03350: signal recognition particle protein [K03106; EC 3.6.5.4]
ftsY (F0R74_07330): signal recognition particle-docking protein FtsY [K03110]
yajC (F0R74_02080): preprotein translocase subunit YajC [K03210]
yidC (F0R74_08735): membrane protein insertase YidC [K03217]
